EMBL GEMs Weissella kandleri DSM 20593, a genome-scale metabolic model of Weissella kandleri DSM 20593: subsystems with one or two reactions
The model file names no subsystems; reactions are grouped by the subsystem or pathway that their identifiers have in BiGG, VMH, KEGG or MetaCyc, so a group may be only a fragment of its pathway.

PHAs Metabolism
1. 3 Hydroxyacyl ACPCoA Transacylase (3HAACOAT60)
   (R)-3-Hydroxyhexanoyl-[acyl-carrier protein] + CoA <-> Acyl carrier protein + (R)-Hydroxyhexanoyl-CoA  (cytosol)
2. 3R  3 Hydroxyacyl CoANADP oxidoreductase (RHACOAR60), EC 1.1.1.36
   3-Oxohexanoyl-CoA + H+ + NADPH <-> NADP+ + (R)-Hydroxyhexanoyl-CoA  (cytosol)

Benzoate degradation
1. 3-oxoadipyl-CoA thiolase (3OXCOAT), EC 2.3.1.174
   CoA + 3-Oxoadipyl-CoA -> Acetyl-CoA + Succinyl-CoA  (cytosol)
   Genes: WP_057754858.1

Lipids
1. Acetyl CoA C acyltransferase  dodecanoyl CoA (ACACT6r_1)
   Acetyl-CoA + Dodecanoyl CoA n C120CoA <-> 3-Oxotetradecanoyl-CoA + CoA  (cytosol)
2. Acyl CoA dehydrogenase  dodecanoyl CoA (ACOAD5_1)
   NAD+ + Dodecanoyl CoA n C120CoA <-> H+ + NADH + Trans Dodec 2 enoyl CoA  (cytosol)

Pyruvate Met
1. Acylphosphatase (2) (ACYP_2), EC 3.6.1.7
   Acetyl phosphate + H2O -> Acetate + H+ + Phosphate  (cytosol)
   Genes: WP_057756235.1

IMP Biosynthesis
1. Phosphoribosylaminoimidazole carboxylase (AIRCr), EC 4.1.1.21
   5-amino-1-(5-phospho-D-ribosyl)imidazole + CO2 <-> 5-amino-1-(5-phospho-D-ribosyl)imidazole-4-carboxylate + H+  (cytosol)

Glycerolipid metabolism
1. Alcohol dehydrogenase  glycerol  NADP (ALCD19y), EC 1.1.1.72
   D-Glyceraldehyde + H+ + NADPH -> Glycerol + NADP+  (cytosol)
   Genes: WP_057755622.1

Methylglyoxal Metabolism
1. Methylglyoxal synthase (MGSA), EC 4.2.3.3
   Dihydroxyacetone phosphate -> Methylglyoxal + Phosphate  (cytosol)
   Genes: WP_057754752.1 (can also be spontaneous)
2. Aldose reductase (methylglyoxal) (ALR2), EC 1.1.1.-
   H+ + Methylglyoxal + NADPH -> Acetol + NADP+  (cytosol)
   Genes: WP_057753909.1 or WP_057754734.1

Ubiquinone Biosynthesis
1. S-adenosylmethione:2-demthylmenaquinone methyltransferase (menaquinone 8) (AMMQT8)
   2-Demethylmenaquinone 8 + S-Adenosyl-L-methionine + H+ -> S-Adenosyl-L-homocysteine + Menaquinol 8  (cytosol)

beta-Alanine metabolism
1. B alanine pyruvate aminotransferase (APATr), EC 2.6.1.18
   Beta-Alanine + Pyruvate <-> L-Alanine + Malonate semialdehyde  (cytosol)

ARG transport
1. Arginine/ornithine antiporter (ARGORNt7)
   Ornithine [cytosol] + L-Arginine [extracellular space] <-> L-Arginine [cytosol] + Ornithine [extracellular space]
   Genes: WP_057756458.1

Aromatic Compound degradation
1. Benzoate CoA ligase (BCOALIG), EC 6.2.1.25
   ATP + CoA + 4 H+ + Benzoate -> AMP + Diphosphate + Benzoyl-CoA  (cytosol)
2. Benzoylsuccinyl-CoA thiolase (BSCT)
   CoA + 4 H+ + O-Succinylbenzoyl-CoA <-> Succinyl-CoA + Benzoyl-CoA  (cytosol)

Alternate Carbon and Nitrogen source, Amines and Polyamines Metabolism
1. Betaine-aldehyde dehydrogenase (BETALDHy), EC 1.2.1.8
   Betaine aldehyde + H2O + NADP+ -> Glycine betaine + 2 H+ + NADPH  (cytosol)
2. CHOLINE-SULFATASE-RXN (CHOLSH), EC 3.1.6.6
   H2O + Choline sulfate -> Choline + H+ + Sulfate  (cytosol)

Nitrogen metabolism
1. Carbamate kinase (CBMKr), EC 2.7.2.2
   ATP + CO2 + Ammonium <-> ADP + Carbamoyl phosphate + 2 H+  (cytosol)
   Genes: WP_057756461.1

Other Amino Acid Metabolism
1. Choline dehydrogenase (CHOLD), EC 1.1.1.1
   Choline + NAD+ -> Betaine aldehyde + H+ + NADH  (cytosol)
   Genes: WP_057755580.1

Glycine, serine and threonine metabolism
1. L-cysteine (CYS), EC 4.2.1.22
   Hydrogen sulfide + L-Serine -> L-Cysteine + H2O  (cytosol)
2. Glycine-cleavage complex (GCCa), EC 1.4.4.2
   Glycine + H+ + Lipoylprotein -> CO2 + S Aminomethyldihydrolipoylprotein  (cytosol)

Membrane bioenergetics
1. Menauinol oxidase  72 protons (CYTB_B3)
   4 H+ [cytosol] + 0.5 O2 [cytosol] + Menaquinol 7 [cytosol] -> H2O [cytosol] + 4 H+ [extracellular space] + Menaquinone 7 [cytosol]
2. NADH dehydrogenase  Menaquinone 7  no proton (NADH4)
   H+ + NADH + Menaquinone 7 -> NAD+ + Menaquinol 7  (cytosol)
   Genes: WP_057755585.1

Purine metabolism
1. Deoxyadenosine kinase (DADNK), EC 2.7.1.76
   ATP + Deoxyadenosine -> ADP + DAMP + H+  (cytosol)
   Genes: WP_057755298.1
2. Nucleoside diphosphate kinase  ATPIDP (NDPK9), EC 2.7.4.6
   ATP + IDP -> ADP + ITP  (cytosol)
   Genes: WP_057754937.1

Secondary transporters
1. 2-dehydro-3-deoxy-D-gluconate transport via proton symport, reversible (DDGLCNt2r)
   2-Dehydro-3-deoxy-D-gluconate [extracellular space] + H+ [extracellular space] <-> 2-Dehydro-3-deoxy-D-gluconate [cytosol] + H+ [cytosol]

Folate biosynthesis
1. Dihydroneopterin aldolase (DHNPA_1)
   Dihydroneopterin -> Glycolaldehyde + 2 Amino 4 hydroxy 6 hydroxymethyl 7 8 dihydropteridine  (cytosol)
2. Dihydropteroate synthase (DHPS)
   4-Aminobenzoate + 2 Amino 4 hydroxy 6 hydroxymethyl 7 8 dihydropteridine -> Dihydropteroate + H2O  (cytosol)

Phenylacetyl-CoA pathway
1. 1,2-Dihydroxy-1,2-dihydrophenylacetyl-CoA Hydratase/Isomerase/Ketothiolase complex (DHPACCOAHIT)
   CoA + 2 H2O + 1,2-Dihydroxy-1,2-dihydrophenylacetyl-CoA -> (3S)-3-Hydroxyadipyl-CoA + Acetyl-CoA + H+ + H2  (cytosol)

Polyprenyl Metabolism
1. Decaprenyl synthase (DPPS), EC 2.5.1.91
   Farnesyl diphosphate + 7 Isopentenyl diphosphate -> 7 Diphosphate + All trans Decaprenyl diphosphate  (cytosol)
2. Undecaprenyl-diphosphate synthase (UDPDPS)
   Isopentenyl diphosphate + All trans Decaprenyl diphosphate -> Diphosphate + Undecaprenyl diphosphate  (cytosol)
   Genes: WP_057756158.1

Fatty acid activation
1. Fatty-acid--CoA ligase (octanoate) (FACOAL80), EC 6.2.1.3
   ATP + CoA + Octanoate (n-C8:0) -> AMP + Octanoyl-CoA (n-C8:0CoA) + Diphosphate  (cytosol)

Fructose and mannose metabolism
1. D Fructose 1 phosphate D glyceraldehyde 3 phosphate lyase (FBA2), EC 4.1.2.13
   D-Fructose 1-phosphate <-> Dihydroxyacetone phosphate + D-Glyceraldehyde  (cytosol)
   Genes: WP_057754920.1

Galactose metabolism
1. Galactose 1 phosphate uridylyltransferase (GALT), EC 2.7.7.64
   Alpha-D-Galactose 1-phosphate + H+ + UTP <-> Diphosphate + UDPgalactose  (cytosol)
   Genes: WP_057755506.1

One carbon pool by folate
1. Glycine cleavage complex (GCCb), EC 2.1.2.10
   5,6,7,8-Tetrahydrofolate + S Aminomethyldihydrolipoylprotein -> 5,10-Methylenetetrahydrofolate + Ammonium + Dihydrolipolprotein  (cytosol)

Glutamate metabolism
1. Glutamine synthetase (GLNS), EC 6.3.1.2
   ATP + L-Glutamate + Ammonium -> ADP + L-Glutamine + H+ + Phosphate  (cytosol)
   Genes: WP_057756107.1

Transport, Outer Membrane
1. 4-hydroxyphenylacetate transport via diffusion (extracellular to periplasm) (HPAtex)
   4-Hydroxyphenylacetate [extracellular space] <-> 4-Hydroxyphenylacetate [periplasm]
   Genes: WP_057753220.1

Amino Acid Metabolism
1. LL-diaminopimelate aminotransferase (LDAPAT), EC 2.6.1.83
   LL-2,6-Diaminoheptanedioate + 2-Oxoglutarate -> L-Glutamate + H+ + H2O + 2,3,4,5-Tetrahydrodipicolinate  (cytosol)
2. Phenylacetate-CoA ligase (hydroxyphenylacetate) (PACCOAL2), EC 6.2.1.-
   ATP + CoA + 4-Hydroxyphenylacetate -> AMP + Diphosphate + 4 Hydroxyphenylacetyl CoA C29H42N7O18P3S  (cytosol)

ATP-driven transport
1. L-lysine transport via ABC system (LYSabc), EC 3.6.3.21
   ATP [cytosol] + H2O [cytosol] + L-Lysine [extracellular space] -> ADP [cytosol] + H+ [cytosol] + L-Lysine [cytosol] + Phosphate [cytosol]
   Genes: WP_057753510.1
2. L-threonine transport via ABC system (THRabc)
   ATP [cytosol] + H2O [cytosol] + L-Threonine [extracellular space] -> ADP [cytosol] + H+ [cytosol] + Phosphate [cytosol] + L-Threonine [cytosol]

Inositol Metabolism
1. Methylmalonate-semialdehyde dehydrogenase (malonic semialdehyde) (MMSAD3), EC 1.2.1.27
   CoA + Malonate semialdehyde + NAD+ -> Acetyl-CoA + CO2 + NADH  (cytosol)

Nicotinate and nicotinamide metabolism
1. NAPRTase (NAPRT), EC 2.4.2.11
   H+ + Nicotinate + 5-Phospho-alpha-D-ribose 1-diphosphate -> Nicotinate D-ribonucleotide + Diphosphate  (cytosol)
   Genes: WP_057753966.1

Biomass and maintenance functions
1. Nucleoside-triphosphatase (ATP) (NTP1), EC 3.6.4.9
   ATP + H2O -> ADP + H+ + Phosphate  (cytosol)
   Genes: WP_057753853.1 or WP_057755098.1 or WP_057756357.1
2. ATP maintenance requirement (ATPM), EC 3.6.1.15, 3.6.1.3, 3.6.1.5
   ATP + H2O -> ADP + H+ + Phosphate  (cytosol)
   Genes: none (spontaneous)

Sulfur metabolism
1. PAPSSH, EC 3.6.2.2
   H2O + 3'-Phosphoadenylyl sulfate -> 2 H+ + Adenosine 3',5'-bisphosphate + Sulfate  (cytosol)

Gluconeogenesis
1. Pyruvate dehydrogenase (lipoamide) (PDHa), EC 1.2.4.1
   H+ + Pyruvate + Lipoamide -> CO2 + S-Acetyldihydrolipoamide  (cytosol)
2. Pyruvate dehydrogenase (dihydrolipoamide) reversible (PDHbr), EC 2.3.1.12
   CoA + S-Acetyldihydrolipoamide <-> Acetyl-CoA + Dihydrolipoamide  (cytosol)

TCA cycle
1. Pyruvate dehydrogenase (dihydrolipoamide dehydrogenase) reversible (PDHcr), EC 1.8.1.4
   NAD+ + Dihydrolipoamide -> H+ + NADH + Lipoamide  (cytosol)
   Genes: WP_057753782.1

Phenylalanine metabolism
1. Phenylacetyl-CoA oxygenase/reductase (PHACOAOR)
   H2 + O2 + Phenylacetyl-CoA -> 1,2-Dihydroxy-1,2-dihydrophenylacetyl-CoA  (cytosol)

Fatty Acid Metabolism
1. PLCD
   H2O + Phosphatidyl 1D myo inositol -> 1,2-Diacyl-sn-glycerol (dihexadecanoyl, n-C16:0) + H+ + 1D-myo-Inositol 1-phosphate  (cytosol)

Anaplerotic Reactions
1. Inorganic diphosphatase (PPA), EC 3.6.1.1
   H2O + Diphosphate -> H+ + 2 Phosphate  (cytosol)
   Genes: WP_057754356.1 or WP_057755017.1
2. Inorganic triphosphatase (PPA2), EC 3.6.1.25
   H2O + Inorganic triphosphate -> H+ + Phosphate + Diphosphate  (cytosol)
   Genes: WP_057754356.1

Histidine metabolism
1. Phosphoribosylpyrophosphate synthetase (PRPPS), EC 2.7.6.1
   ATP + Alpha-D-Ribose 5-phosphate <-> AMP + H+ + 5-Phospho-alpha-D-ribose 1-diphosphate  (cytosol)
   Genes: WP_057754304.1 or WP_057754731.1

Amino acids and related molecules
1. 5 deoxyribos 5 ylhomocysteinase (RHCYS), EC 4.4.1.21
   H2O + S-Ribosyl-L-homocysteine -> L-Homocysteine + D-Ribose  (cytosol)

Alanine, aspartate and glutamate metabolism
1. Serine-pyruvate aminotransferase (SPTc), EC 2.6.1.51
   Pyruvate + L-Serine <-> L-Alanine + Hydroxypyruvate  (cytosol)

Glycine, serine, alanine, and threonine metabolism
1. L-allo-Threonine Aldolase (THRA2i), EC 4.1.2.5
   L-Allo-threonine -> Acetaldehyde + Glycine  (cytosol)
   Genes: WP_057754133.1
2. Threonine aldolase (THRAi), EC 4.1.2.5
   L-Threonine -> Acetaldehyde + Glycine  (cytosol)
   Genes: WP_057754133.1

Thiamine metabolism
1. Thiaminase (TMN), EC 3.5.99.2
   H2O + Thiamin -> 4-Amino-5-hydroxymethyl-2-methylpyrimidine + 4-Methyl-5-(2-hydroxyethyl)-thiazole + H+  (cytosol)